Calvin cycle in Raphidocelis subcapitata

Class: Carbohydrate biosynthesis. Proteins placed by automatic annotation (unreviewed entries).

Member: phosphoribulokinase (EC 2.7.1.19). Genes: Rsub_06996 (A0A2V0P6B6)
  D-ribulose 5-phosphate + ATP = D-ribulose 1,5-bisphosphate + ADP + H(+) [RHEA:19365]
